L-lysine biosynthesis via DAP pathway in Paramesorhizobium leguminum

Class: Amino-acid biosynthesis. Proteins placed by automatic annotation (unreviewed entries).

Sub-pathway: (S)-tetrahydrodipicolinate from L-aspartate
Step 1 of 4: aspartate kinase (EC 2.7.2.4). Genes: C7477_1059 (A0A318TCL4)
  L-aspartate + ATP = 4-phospho-L-aspartate + ADP [RHEA:23776]
Step 2 of 4: aspartate-semialdehyde dehydrogenase (EC 1.2.1.11). Genes: asd (C7477_10591, A0A318T4G6)
  L-aspartate 4-semialdehyde + phosphate + NADP(+) = 4-phospho-L-aspartate + NADPH + H(+) [RHEA:24284]
Step 3 of 4: 4-hydroxy-tetrahydrodipicolinate synthase (EC 4.3.3.7). Genes: dapA (C7477_10787, A0A318TBQ8)
  L-aspartate 4-semialdehyde + pyruvate = (2S,4S)-4-hydroxy-2,3,4,5-tetrahydrodipicolinate + H2O + H(+) [RHEA:34171]
Step 4 of 4: 4-hydroxy-tetrahydrodipicolinate reductase (EC 1.17.1.8). Genes: dapB (C7477_112117, A0A318T4H9)
  (S)-2,3,4,5-tetrahydrodipicolinate + NAD(+) + H2O = (2S,4S)-4-hydroxy-2,3,4,5-tetrahydrodipicolinate + NADH + H(+) [RHEA:35323]
  (S)-2,3,4,5-tetrahydrodipicolinate + NADP(+) + H2O = (2S,4S)-4-hydroxy-2,3,4,5-tetrahydrodipicolinate + NADPH + H(+) [RHEA:35331]

Sub-pathway: LL-2,6-diaminopimelate from (S)-tetrahydrodipicolinate (succinylase route)
Step 1 of 3: 2,3,4,5-tetrahydropyridine-2,6-dicarboxylate N-succinyltransferase (EC 2.3.1.117). Genes: dapD (C7477_11284, A0A318T5N1)
  (S)-2,3,4,5-tetrahydrodipicolinate + succinyl-CoA + H2O = (S)-2-succinylamino-6-oxoheptanedioate + CoA [RHEA:17325]
Step 3 of 3: succinyl-diaminopimelate desuccinylase (EC 3.5.1.18). Genes: dapE (C7477_11280, A0A318T1H1)
  N-succinyl-(2S,6S)-2,6-diaminopimelate + H2O = (2S,6S)-2,6-diaminopimelate + succinate [RHEA:22608]

Sub-pathway: DL-2,6-diaminopimelate from LL-2,6-diaminopimelate
Step 1 of 1: diaminopimelate epimerase (EC 5.1.1.7). Genes: dapF (C7477_10566, A0A318T2N4)
  (2S,6S)-2,6-diaminopimelate = meso-2,6-diaminopimelate [RHEA:15393]

Sub-pathway: L-lysine from DL-2,6-diaminopimelate
Step 1 of 1: diaminopimelate decarboxylase (EC 4.1.1.20). Genes: lysA (C7477_105116, A0A318T7B9)
  meso-2,6-diaminopimelate + H(+) = L-lysine + CO2 [RHEA:15101]
